Organism: Magnolia biondii
Source: MapMan bin assignment (PLAZA 5.0)

Stomatal closure signalling (3):
MBI13_g33580_MAGBIO, MBI13_g46508_MAGBIO, MBI14_g38619_MAGBIO

MapMan bin: External stimuli response > drought
Identifier: 26.5
Parent bin: External stimuli response
Child terms with annotated genes: External stimuli response > drought > stomatal closure signalling (3)
